CDP-diacylglycerol biosynthesis in Blastomyces parvus

Class: Phospholipid metabolism. Proteins placed by automatic annotation (unreviewed entries).

Sub-pathway: CDP-diacylglycerol from sn-glycerol 3-phosphate
Step 3 of 3: phosphatidate cytidylyltransferase (EC 2.7.7.41). Genes: GX51_03670 (A0A2B7X5V0)
  a 1,2-diacyl-sn-glycero-3-phosphate + CTP + H(+) = a CDP-1,2-diacyl-sn-glycerol + diphosphate [RHEA:16229]

Not placed at a step:
Other members. Genes: GX51_01915 (A0A2B7XEP2)
